Prupe.4G126800 targets
Prunus persica, PlantRegMap

Method: promoter scan with the factor's binding motif, no further support

Genes with the motif in their promoter (417):
Prupe.1G082200 Prupe.6G285500 Prupe.7G162200 Prupe.2G235800 Prupe.4G135500 Prupe.2G157700 Prupe.4G189500 Prupe.2G053200 Prupe.4G056900 Prupe.7G238100 Prupe.3G129900 Prupe.1G033900 Prupe.6G121900 Prupe.1G143900 Prupe.1G195900 Prupe.1G175100 Prupe.2G264200 Prupe.4G135700 Prupe.1G574200 Prupe.8G068600 Prupe.1G439600 Prupe.4G112100 Prupe.1G336200 Prupe.1G082300 Prupe.2G069700
Prupe.8G064600 Prupe.8G139900 Prupe.3G098900 Prupe.1G151700 Prupe.7G194200 Prupe.1G303900 Prupe.6G209700 Prupe.1G586400 Prupe.4G027900 Prupe.3G298500 Prupe.2G137900 Prupe.8G246200 Prupe.4G011400 Prupe.3G030800 Prupe.2G217600 Prupe.3G057700 Prupe.6G027600 Prupe.1G523700 Prupe.7G219200 Prupe.1G049400 Prupe.6G033500 Prupe.2G061500 Prupe.5G215500 Prupe.1G377600 Prupe.1G408600
Prupe.3G057600 Prupe.1G178500 Prupe.1G320400 Prupe.4G031400 Prupe.6G346300 Prupe.1G428400 Prupe.6G261400 Prupe.1G133800 Prupe.4G065500 Prupe.1G426600 Prupe.6G292000 Prupe.4G251300 Prupe.4G261700 Prupe.1G460000 Prupe.6G346200 Prupe.1G223200 Prupe.2G235400 Prupe.4G142300 Prupe.1G421600 Prupe.1G016700 Prupe.5G186200 Prupe.3G233800 Prupe.8G027500 Prupe.1G123300 Prupe.2G017900
Prupe.1G103900 Prupe.2G158300 Prupe.1G442300 Prupe.3G171100 Prupe.6G061300 Prupe.3G257500 Prupe.1G367100 Prupe.7G153000 Prupe.5G136400 Prupe.2G141400 Prupe.1G070700 Prupe.3G030100 Prupe.4G085000 Prupe.7G268200 Prupe.2G248200 Prupe.1G564600 Prupe.6G003200 Prupe.1G363800 Prupe.3G173700 Prupe.2G097700 Prupe.1G424300 Prupe.6G340600 Prupe.2G245300 Prupe.8G020400 Prupe.8G184900
Prupe.4G264600 Prupe.7G257700 Prupe.1G134700 Prupe.2G327200 Prupe.1G006500 Prupe.7G103800 Prupe.1G210700 Prupe.7G162100 Prupe.7G202400 Prupe.6G076300 Prupe.5G186100 Prupe.8G014600 Prupe.8G013800 Prupe.3G098100 Prupe.2G146800 Prupe.2G064800 Prupe.6G211000 Prupe.4G034800 Prupe.8G101100 Prupe.3G174000 Prupe.5G003300 Prupe.5G219200 Prupe.1G325900 Prupe.2G262800 Prupe.3G191600
Prupe.1G404900 Prupe.1G215600 Prupe.4G091800 Prupe.8G252000 Prupe.4G218800 Prupe.8G108700 Prupe.2G137800 Prupe.2G141500 Prupe.2G130500 Prupe.8G073600 Prupe.4G107500 Prupe.1G414900 Prupe.1G055900 Prupe.8G195600 Prupe.4G142400 Prupe.1G486700 Prupe.6G072600 Prupe.1G121500 Prupe.2G269000 Prupe.2G126300 Prupe.1G527000 Prupe.6G243900 Prupe.7G151900 Prupe.6G289700 Prupe.2G329400
Prupe.1G442600 Prupe.2G177700 Prupe.1G500000 Prupe.5G082600 Prupe.6G063900 Prupe.1G016400 Prupe.6G190900 Prupe.1G370200 Prupe.2G327300 Prupe.1G390500 Prupe.5G057900 Prupe.5G194100 Prupe.5G059300 Prupe.6G276400 Prupe.6G223300 Prupe.3G260200 Prupe.2G257300 Prupe.6G198000 Prupe.7G220300 Prupe.1G511200 Prupe.2G223800 Prupe.8G139800 Prupe.1G502700 Prupe.8G030300 Prupe.8G195700
Prupe.5G192600 Prupe.5G226800 Prupe.1G314300 Prupe.3G119300 Prupe.4G016100 Prupe.6G236900 Prupe.4G044000 Prupe.2G139300 Prupe.3G124100 Prupe.2G141600 Prupe.1G022200 Prupe.7G171200 Prupe.7G162500 Prupe.3G188500 Prupe.2G293800 Prupe.6G305200 Prupe.3G204200 Prupe.6G045400 Prupe.1G035100 Prupe.1G104100 Prupe.2G131600 Prupe.3G040100 Prupe.2G041700 Prupe.3G163900 Prupe.4G039000
Prupe.2G006800 Prupe.4G288400 Prupe.5G153300 Prupe.6G014000 Prupe.8G013500 Prupe.3G024900 Prupe.2G266200 Prupe.8G135300 Prupe.1G439700 Prupe.4G167800 Prupe.4G045700 Prupe.4G023600 Prupe.3G188900 Prupe.1G300300 Prupe.2G131500 Prupe.4G032000 Prupe.3G118700 Prupe.1G587900 Prupe.1G375200 Prupe.1G485500 Prupe.1G115600 Prupe.7G253800 Prupe.1G004400 Prupe.1G223800 Prupe.8G186900
Prupe.7G235500 Prupe.6G112900 Prupe.1G213800 Prupe.1G004300 Prupe.4G138400 Prupe.7G225100 Prupe.4G016000 Prupe.8G118000 Prupe.5G082700 Prupe.8G170700 Prupe.2G095900 Prupe.7G201500 Prupe.5G193500 Prupe.6G144600 Prupe.6G178200 Prupe.7G259600 Prupe.2G295800 Prupe.3G067600 Prupe.6G077400 Prupe.2G021700 Prupe.1G018100 Prupe.4G262200 Prupe.8G185600 Prupe.3G201800 Prupe.8G096600
Prupe.5G230300 Prupe.7G003900 Prupe.8G072300 Prupe.8G080300 Prupe.4G084800 Prupe.6G107800 Prupe.1G498200 Prupe.1G105400 Prupe.5G098400 Prupe.7G182600 Prupe.7G140100 Prupe.4G025900 Prupe.7G242500 Prupe.3G017900 Prupe.3G033300 Prupe.2G321600 Prupe.2G008800 Prupe.2G095600 Prupe.2G128200 Prupe.8G124400 Prupe.5G181600 Prupe.2G099300 Prupe.5G159300 Prupe.1G105500 Prupe.6G205400
Prupe.5G169900 Prupe.1G259700 Prupe.1G499400 Prupe.6G017000 Prupe.8G036400 Prupe.3G308200 Prupe.1G247500 Prupe.1G160000 Prupe.4G169400 Prupe.8G228500 Prupe.4G185400 Prupe.6G159700 Prupe.2G183200 Prupe.2G178700 Prupe.3G045600 Prupe.1G350400 Prupe.6G165100 Prupe.4G183700 Prupe.1G323100 Prupe.5G244200 Prupe.7G147100 Prupe.8G267400 Prupe.4G265000 Prupe.1G408500 Prupe.1G235700
Prupe.5G151500 Prupe.1G120100 Prupe.1G183700 Prupe.5G059400 Prupe.5G213400 Prupe.5G106100 Prupe.4G276900 Prupe.7G223800 Prupe.1G163800 Prupe.2G066800 Prupe.6G202700 Prupe.5G197900 Prupe.2G115000 Prupe.7G231000 Prupe.4G120100 Prupe.4G209800 Prupe.7G161900 Prupe.4G135000 Prupe.5G211200 Prupe.4G031200 Prupe.6G102100 Prupe.1G003500 Prupe.4G255600 Prupe.1G031600 Prupe.3G065800
Prupe.4G136200 Prupe.1G437700 Prupe.6G178800 Prupe.5G127500 Prupe.5G141000 Prupe.3G108900 Prupe.8G005100 Prupe.1G068500 Prupe.1G450800 Prupe.6G198600 Prupe.4G030800 Prupe.1G091800 Prupe.3G070100 Prupe.1G031000 Prupe.2G138800 Prupe.3G065700 Prupe.5G015100 Prupe.7G032700 Prupe.2G023600 Prupe.1G252800 Prupe.5G164700 Prupe.4G004700 Prupe.2G288900 Prupe.2G161700 Prupe.4G195500
Prupe.2G296600 Prupe.7G106400 Prupe.2G046400 Prupe.3G003100 Prupe.8G165500 Prupe.1G331500 Prupe.3G100000 Prupe.5G207900 Prupe.1G243800 Prupe.5G044200 Prupe.5G032600 Prupe.4G222200 Prupe.2G048200 Prupe.3G032500 Prupe.1G204500 Prupe.6G281300 Prupe.6G303800 Prupe.3G245800 Prupe.7G253700 Prupe.7G053500 Prupe.1G400200 Prupe.1G068700 Prupe.2G096000 Prupe.2G126600 Prupe.6G353400
Prupe.5G135900 Prupe.8G223700 Prupe.8G138800 Prupe.7G035200 Prupe.5G138300 Prupe.8G081000 Prupe.5G182800 Prupe.7G255800 Prupe.3G248800 Prupe.1G276000 Prupe.3G242200 Prupe.8G076000 Prupe.1G004100 Prupe.6G214600 Prupe.8G095300 Prupe.7G107300 Prupe.4G261800 Prupe.1G101300 Prupe.1G352000 Prupe.5G061200 Prupe.6G157600 Prupe.7G086200 Prupe.6G081500 Prupe.8G138300 Prupe.7G228000
Prupe.5G069100 Prupe.1G380700 Prupe.7G101200 Prupe.6G063600 Prupe.8G206000 Prupe.8G134000 Prupe.5G210300 Prupe.1G176300 Prupe.7G176800 Prupe.5G129000 Prupe.4G100700 Prupe.5G018700 Prupe.2G135100 Prupe.3G190300 Prupe.6G301600 Prupe.2G224800 Prupe.2G123600
